Tyrosine metabolism - Mycolicibacter terrae
KEGG pathway mter00350
Organism: Mycolicibacter terrae (Prokaryotes > Bacteria > Actinomycetota > Mycolicibacter)
The steps and any description are KEGG's general ones. This genome's genes are matched to them by orthology.
Class: Metabolism > Amino acid metabolism

Reactions:
* L-Tyrosine <=> 3-(4-Hydroxyphenyl)pyruvate. L-Tyrosine + 2-Oxoglutarate <=> 3-(4-Hydroxyphenyl)pyruvate + L-Glutamate (R00734, EC 2.6.1.9). Catalysed by histidinol-phosphate aminotransferase: hisC1 (4434518_02067), pat (4434518_03288), hisC2 (4434518_03999).
* Homogentisate => 4-Maleylacetoacetate. Homogentisate + Oxygen <=> 4-Maleylacetoacetate (R02519, EC 1.13.11.5). Catalysed by homogentisate 1,2-dioxygenase: 4434518_02798.
* 3,4-Dihydroxyphenylacetaldehyde => 3,4-Dihydroxyphenylacetate. 3,4-Dihydroxyphenylacetaldehyde + NAD+ + H2O <=> 3,4-Dihydroxyphenylacetate + NADH + H+ (R03300, EC 1.2.1.39). Catalysed by phenylacetaldehyde dehydrogenase: betB (4434518_03487), feaB_2 (4434518_04140).
* 3,4-Dihydroxyphenylacetate => Homovanillate. S-Adenosyl-L-methionine + 3,4-Dihydroxyphenylacetate <=> S-Adenosyl-L-homocysteine + Homovanillate (R03304, EC 2.1.1.6). Catalysed by catechol O-methyltransferase: 4434518_01812.
* 4-Hydroxyphenylacetaldehyde <=> 4-Hydroxyphenylacetate. 4-Hydroxyphenylacetaldehyde + NAD+ + H2O <=> 4-Hydroxyphenylacetate + NADH + H+ (R02695, EC 1.2.1.39). Catalysed by phenylacetaldehyde dehydrogenase: betB, feaB_2.
* 2,4-Dihydroxyhept-2-enedioate => Succinate semialdehyde. Succinate semialdehyde + Pyruvate <=> 2,4-Dihydroxyhept-2-enedioate (R01647, EC 4.1.2.52). Catalysed by 4-hydroxy-2-oxoheptanedioate aldolase: hpcH (4434518_00101).
* Succinate semialdehyde => Succinate. Succinate semialdehyde + NAD+ + H2O <=> Succinate + NADH + H+ (R00713, EC 1.2.1.16). Catalysed by succinate-semialdehyde dehydrogenase / glutarate-semialdehyde dehydrogenase: gabD1 (4434518_00202), gabD2 (4434518_03620).
* Succinate semialdehyde => Succinate. Succinate semialdehyde + NADP+ + H2O <=> Succinate + NADPH + H+ (R00714, EC 1.2.1.16, 1.2.1.79). Catalysed by succinate-semialdehyde dehydrogenase / glutarate-semialdehyde dehydrogenase: gabD1, gabD2.
* Dopamine => 3-Methoxytyramine. S-Adenosyl-L-methionine + Dopamine <=> S-Adenosyl-L-homocysteine + 3-Methoxytyramine (R04301, EC 2.1.1.6). Catalysed by catechol O-methyltransferase: 4434518_01812.
* 3,4-Dihydroxymandelate <=> 3-Methoxy-4-hydroxymandelate. S-Adenosyl-L-methionine + 3,4-Dihydroxymandelate <=> S-Adenosyl-L-homocysteine + 3-Methoxy-4-hydroxymandelate (R04887, EC 2.1.1.6). Catalysed by catechol O-methyltransferase: 4434518_01812.
* L-Noradrenaline => L-Normetanephrine. S-Adenosyl-L-methionine + L-Noradrenaline <=> S-Adenosyl-L-homocysteine + L-Normetanephrine (R02534, EC 2.1.1.6). Catalysed by catechol O-methyltransferase: 4434518_01812.
* L-Adrenaline => L-Metanephrine. S-Adenosyl-L-methionine + L-Adrenaline <=> S-Adenosyl-L-homocysteine + L-Metanephrine (R02920, EC 2.1.1.6). Catalysed by catechol O-methyltransferase: 4434518_01812.
* 3,4-Dihydroxyphenylethyleneglycol <=> 3,4-Dihydroxymandelaldehyde. 3,4-Dihydroxyphenylethyleneglycol + NAD+ <=> 3,4-Dihydroxymandelaldehyde + NADH + H+ (R04880, EC 1.1.1.1). Catalysed by S-(hydroxymethyl)glutathione dehydrogenase / alcohol dehydrogenase: adhB_1 (4434518_00136), adhB_2 (4434518_03589); alcohol dehydrogenase, propanol-preferring: adhA_1 (4434518_01900).
* 3,4-Dihydroxyphenylethyleneglycol => 3-Methoxy-4-hydroxyphenylethyleneglycol. S-Adenosyl-L-methionine + 3,4-Dihydroxyphenylethyleneglycol <=> S-Adenosyl-L-homocysteine + 3-Methoxy-4-hydroxyphenylethyleneglycol (R04881, EC 2.1.1.6). Catalysed by catechol O-methyltransferase: 4434518_01812.
